Tetrahydrofolate interconversion in Erythrocercus mccallii

Class: One-carbon metabolism. Proteins placed by automatic annotation (unreviewed entries).

Member: glycine hydroxymethyltransferase (EC 2.1.2.1). Genes: Shmt1 (ERYMCC_R02348, A0A7K5PVZ4)
  (6R)-5,10-methylene-5,6,7,8-tetrahydrofolate + glycine + H2O = (6S)-5,6,7,8-tetrahydrofolate + L-serine [RHEA:15481]
Member: methylenetetrahydrofolate reductase (NADPH) (EC 1.5.1.53); methylenetetrahydrofolate reductase [NAD(P)H] (EC 1.5.1.20). Genes: Mthfr (ERYMCC_R00220, A0A7K5PMG3)
  (6S)-5-methyl-5,6,7,8-tetrahydrofolate + NADP(+) = (6R)-5,10-methylene-5,6,7,8-tetrahydrofolate + NADPH + H(+) [RHEA:19817]
Member: formate--tetrahydrofolate ligase (EC 6.3.4.3). Genes: Mthfd1l (ERYMCC_R06924, A0A7K5PDI5)
  (6S)-5,6,7,8-tetrahydrofolate + formate + ATP = (6R)-10-formyltetrahydrofolate + ADP + phosphate [RHEA:20221]
Member: methenyltetrahydrofolate cyclohydrolase (EC 3.5.4.9); formate--tetrahydrofolate ligase (EC 6.3.4.3). Genes: Mthfd1 (ERYMCC_R03382, A0A7K5PDJ5)
  (6R)-5,10-methenyltetrahydrofolate + H2O = (6R)-10-formyltetrahydrofolate + H(+) [RHEA:23700]
  (6S)-5,6,7,8-tetrahydrofolate + formate + ATP = (6R)-10-formyltetrahydrofolate + ADP + phosphate [RHEA:20221]
Other members. Genes: Shmt2 (ERYMCC_R10011, A0A7K5Q4E1)
